AMP biosynthesis via salvage pathway in Frateuria aurantia DSM 6220

Class: Purine metabolism. Proteins placed by automatic annotation (unreviewed entries).

Sub-pathway: AMP from ADP
Step 1 of 1: adenylate kinase (EC 2.7.4.3). Genes: adk (Fraau_0507, H8L4S1)
  AMP + ATP = 2 ADP [RHEA:12973]

Sub-pathway: AMP from adenine
Step 1 of 1: adenine phosphoribosyltransferase (EC 2.4.2.7). Genes: apt (Fraau_2482, H8L6M7)
  AMP + diphosphate = 5-phospho-alpha-D-ribose 1-diphosphate + adenine [RHEA:16609]
